Organism: Glycine max
Source: MapMan bin assignment (MapMan store resource 533)

3-hydroxyisobutyrate dehydrogenase (2):
- LOC100798272 (probable 3-hydroxyisobutyrate dehydrogenase, mitochondrial)
- LOC100814043 (3-hydroxyisobutyrate dehydrogenase, mitochondrial-like)

Methylmalonate-semialdehyde dehydrogenase (5):
- ALDH6B1 (putative methylmalonate-semialdehyde dehydrogenase [acylating], mitochondrial)
- ALDH6B2 (putative methylmalonate-semialdehyde dehydrogenase [acylating], mitochondrial)
- ALDH6B3 (putative methylmalonate-semialdehyde dehydrogenase [acylating])
- glyma.13g255700
- LOC100796803 (methylmalonate-semialdehyde dehydrogenase [acylating], mitochondrial)

MapMan bin: Amino acid metabolism > amino acid degradation > branched-chain amino acids > valine
Identifier: 4.6.7.6
Parent bin: Amino acid metabolism > amino acid degradation > branched-chain amino acids
Child terms with annotated genes: Amino acid metabolism > amino acid degradation > branched-chain amino acids > valine > 3-hydroxyisobutyrate dehydrogenase (HDH) (2); Amino acid metabolism > amino acid degradation > branched-chain amino acids > valine > methylmalonate-semialdehyde dehydrogenase (MMSD) (5)
